A KEGG organism pathway
Organism: Brucella pseudogrignonensis (Prokaryotes > Bacteria > Alphaproteobacteria > Brucella)
The steps and any description are KEGG's general ones. This genome's genes are matched to them by orthology.

Reactions:
  L-Aspartate => 4-Phospho-L-aspartate. ATP + L-Aspartate <=> ADP + 4-Phospho-L-aspartate (R00480, EC 2.7.2.4). Catalysed by aspartate kinase: A8A54_16615.
  Sulfate => Adenylyl sulfate. ATP + Sulfate <=> Diphosphate + Adenylyl sulfate (R00529, EC 2.7.7.4). Catalysed by bifunctional enzyme CysN/CysC: A8A54_00705; sulfate adenylyltransferase subunit 2: A8A54_00700.
  Pyruvate + L-Aspartate 4-semialdehyde => (2S,4S)-4-Hydroxy-2,3,4,5-tetrahydrodipicolinate. L-Aspartate 4-semialdehyde + Pyruvate <=> (2S,4S)-4-Hydroxy-2,3,4,5-tetrahydrodipicolinate + H2O (R10147, EC 4.3.3.7). Catalysed by 4-hydroxy-tetrahydrodipicolinate synthase: A8A54_01115, A8A54_02825, A8A54_10315, A8A54_17695, A8A54_21995, A8A54_22870.
  (2S,4S)-4-Hydroxy-2,3,4,5-tetrahydrodipicolinate => 2,3,4,5-Tetrahydrodipicolinate. 2,3,4,5-Tetrahydrodipicolinate + NAD+ + H2O <=> (2S,4S)-4-Hydroxy-2,3,4,5-tetrahydrodipicolinate + NADH + H+ (R04198, EC 1.17.1.8). Catalysed by 4-hydroxy-tetrahydrodipicolinate reductase: A8A54_08260.
  (2S,4S)-4-Hydroxy-2,3,4,5-tetrahydrodipicolinate => 2,3,4,5-Tetrahydrodipicolinate. 2,3,4,5-Tetrahydrodipicolinate + NADP+ + H2O <=> (2S,4S)-4-Hydroxy-2,3,4,5-tetrahydrodipicolinate + NADPH + H+ (R04199, EC 1.17.1.8). Catalysed by 4-hydroxy-tetrahydrodipicolinate reductase: A8A54_08260.

Other genes on the map:
  A8A54_10330: aspartate-semialdehyde dehydrogenase [K00133; EC 1.2.1.11]

Compounds on the reference map, across all species:
S-Adenosyl-L-methionine; Pyruvate; L-Aspartate; Sulfate; L-Arginine; L-Serine; L-Tyrosine; L-Threonine; Adenylyl sulfate; L-Aspartate 4-semialdehyde; Isonocardicin A; 3-(4-Hydroxyphenyl)pyruvate; Nocardicin E; Nocardicin A; 4-Phospho-L-aspartate; (S)-4-Hydroxymandelate; 4-Hydroxyphenylglyoxylate; 2,3,4,5-Tetrahydrodipicolinate; N-Acetyl-L-2-amino-6-oxopimelate; L-4-Hydroxyphenylglycine; SQ 26180; Nocardicin C; Isonocardicin C; Nocardicin G; (2S,4S)-4-Hydroxy-2,3,4,5-tetrahydrodipicolinate; C20911; C20912; C20913; C20914; C20915; C20916; Tabtoxin; Tabtoxinine-beta-lactam; Isotabtoxin; Tabtoxinine-delta-lactam; N1-Acetyl-tabtoxinine-beta-lactam; Sulfazecin; MM 42842; 3alpha-Hydroxy-3-aminoacylmonobactamic acid

Name of this pathway: Monobactam biosynthesis - Brucella pseudogrignonensis
KEGG pathway ops00261
Class: Metabolism > Biosynthesis of other secondary metabolites

Monobactams are beta-lactam antibiotics containing a monocyclic beta-lactam nucleus, which is structurally different from penicillin and cephalosporin core structures with another fused ring. This diagram shows biosynthesis of nocardicin A, a naturally occurring monobactam, via the pentapeptide formed by condensation of L-4-hydroxyphenylglycine (L-pHPG), L-arginine and L-serine. Other naturally occurring monobactams are also shown but the biosynthetic pathway is not yet fully characterized. Sulfazecin and other 3-aminomonobactamic acid derivatives are derived from serine or threonine, and tabtoxinine-beta-lactam is a phytotoxin. Aztreonam, a synthetic monobactam originally isolated as SQ 26,180 from Chromobacterium violaceum, is the first clinically used monobactam.

Related pathways:
  Alanine, aspartate and glutamate metabolism; Glycine, serine and threonine metabolism; Lysine biosynthesis; Phenylalanine, tyrosine and tryptophan biosynthesis
